EMBL GEMs Domibacillus indicus SD 111: Membrane bioenergetics
Organism: Domibacillus indicus SD 111
4 reactions and 11 genes.
The model file names no subsystems; reactions are grouped by the subsystem or pathway that their identifiers have in BiGG, VMH, KEGG or MetaCyc, so a group may be only a fragment of its pathway.

1. FMN reductase  NADPH dependent (FMNRy)
   FMN + H+ + NADPH => NADP+ + Flavin mononucleotide reduced  (cytosol)
   Genes: WP_082087840.1

2. Menaquinol oxidase  71 protons (CYTB_B2)
   2 H+ [cytosol] + 0.5 O2 [cytosol] + Menaquinol 7 [cytosol] => H2O [cytosol] + 2 H+ [extracellular space] + Menaquinone 7 [cytosol]
   Genes: (WP_046173479.1 and WP_046174079.1) or (WP_046176473.1 and WP_046176474.1)

3. NADH dehydrogenase  Menaquinone 7  no proton (NADH4)
   H+ + NADH + Menaquinone 7 => NAD+ + Menaquinol 7  (cytosol)
   Genes: WP_046175617.1 or WP_046175678.1

4. Menauinol oxidase  72 protons (CYTB_B3)
   4 H+ [cytosol] + 0.5 O2 [cytosol] + Menaquinol 7 [cytosol] => H2O [cytosol] + 4 H+ [extracellular space] + Menaquinone 7 [cytosol]
   Genes: WP_046176195.1 and WP_046176196.1 and WP_046176197.1 and WP_046176210.1